RNA biosynthesis > organelle machinery > RNA polymerase activities > plastid-encoded RNA polymerase (PEP) complex > essential co-factor components
Populus trichocarpa, MapMan bin assignment (PLAZA 5.0)

Identifier: 15.6.1.2.2
Parent bin: RNA biosynthesis > organelle machinery > RNA polymerase activities > plastid-encoded RNA polymerase (PEP) complex
Child terms with annotated genes: RNA biosynthesis > organelle machinery > RNA polymerase activities > plastid-encoded RNA polymerase (PEP) complex > essential co-factor components > component PAP1/TAC3 (1); RNA biosynthesis > organelle machinery > RNA polymerase activities > plastid-encoded RNA polymerase (PEP) complex > essential co-factor components > component PAP10/TrxZ (1); RNA biosynthesis > organelle machinery > RNA polymerase activities > plastid-encoded RNA polymerase (PEP) complex > essential co-factor components > component PAP11/MURE (1); RNA biosynthesis > organelle machinery > RNA polymerase activities > plastid-encoded RNA polymerase (PEP) complex > essential co-factor components > component FLN2 (1); RNA biosynthesis > organelle machinery > RNA polymerase activities > plastid-encoded RNA polymerase (PEP) complex > essential co-factor components > component PAP2/TAC2 (1); RNA biosynthesis > organelle machinery > RNA polymerase activities > plastid-encoded RNA polymerase (PEP) complex > essential co-factor components > component PAP3/TAC10 (1); RNA biosynthesis > organelle machinery > RNA polymerase activities > plastid-encoded RNA polymerase (PEP) complex > essential co-factor components > component PAP4/FSD3 (1); RNA biosynthesis > organelle machinery > RNA polymerase activities > plastid-encoded RNA polymerase (PEP) complex > essential co-factor components > component PAP5/TAC12 (1); RNA biosynthesis > organelle machinery > RNA polymerase activities > plastid-encoded RNA polymerase (PEP) complex > essential co-factor components > component PAP6/FLN1 (1); RNA biosynthesis > organelle machinery > RNA polymerase activities > plastid-encoded RNA polymerase (PEP) complex > essential co-factor components > component PAP7/TAC14 (1); RNA biosynthesis > organelle machinery > RNA polymerase activities > plastid-encoded RNA polymerase (PEP) complex > essential co-factor components > component PAP8/TAC6 (1); RNA biosynthesis > organelle machinery > RNA polymerase activities > plastid-encoded RNA polymerase (PEP) complex > essential co-factor components > component PAP9/FSD2 (1)

RNA biosynthesis > organelle machinery > RNA polymerase activities > plastid-encoded RNA polymerase (PEP) complex > essential co-factor components > component PAP1/TAC3 (1):
LOC7487213

RNA biosynthesis > organelle machinery > RNA polymerase activities > plastid-encoded RNA polymerase (PEP) complex > essential co-factor components > component PAP10/TrxZ (1):
LOC7486994

RNA biosynthesis > organelle machinery > RNA polymerase activities > plastid-encoded RNA polymerase (PEP) complex > essential co-factor components > component PAP11/MURE (1):
- LOC7479309 (UDP-N-acetylmuramoyl-L-alanyl-D-glutamate--2,6-diaminopimelate ligase MurE homolog, chloroplastic)

RNA biosynthesis > organelle machinery > RNA polymerase activities > plastid-encoded RNA polymerase (PEP) complex > essential co-factor components > component FLN2 (1):
- LOC7471068 (fructokinase-like 2, chloroplastic)

RNA biosynthesis > organelle machinery > RNA polymerase activities > plastid-encoded RNA polymerase (PEP) complex > essential co-factor components > component PAP2/TAC2 (1):
- LOC7462533 (pentatricopeptide repeat-containing protein At1g74850, chloroplastic)

RNA biosynthesis > organelle machinery > RNA polymerase activities > plastid-encoded RNA polymerase (PEP) complex > essential co-factor components > component PAP3/TAC10 (1):
- LOC7463104 (protein PLASTID TRANSCRIPTIONALLY ACTIVE 10)

RNA biosynthesis > organelle machinery > RNA polymerase activities > plastid-encoded RNA polymerase (PEP) complex > essential co-factor components > component PAP4/FSD3 (1):
LOC7486361

RNA biosynthesis > organelle machinery > RNA polymerase activities > plastid-encoded RNA polymerase (PEP) complex > essential co-factor components > component PAP5/TAC12 (1):
LOC7470815

RNA biosynthesis > organelle machinery > RNA polymerase activities > plastid-encoded RNA polymerase (PEP) complex > essential co-factor components > component PAP6/FLN1 (1):
LOC7466036

RNA biosynthesis > organelle machinery > RNA polymerase activities > plastid-encoded RNA polymerase (PEP) complex > essential co-factor components > component PAP7/TAC14 (1):
LOC7465366

RNA biosynthesis > organelle machinery > RNA polymerase activities > plastid-encoded RNA polymerase (PEP) complex > essential co-factor components > component PAP8/TAC6 (1):
- LOC7467864 (PLASTID TRANSCRIPTIONALLY ACTIVE protein 6, chloroplastic)

RNA biosynthesis > organelle machinery > RNA polymerase activities > plastid-encoded RNA polymerase (PEP) complex > essential co-factor components > component PAP9/FSD2 (1):
- LOC7456676 (superoxide dismutase [Fe], chloroplastic)
